Thhalv10024320m.g targets
Eutrema salsugineum, PlantRegMap

Method: promoter motif matches that lie in conserved elements or pass the FunTFBS conservation filter

Targets with a functional binding site (FunTFBS) (92):
Thhalv10000935m.g, Thhalv10001334m.g, Thhalv10001662m.g, Thhalv10001753m.g, Thhalv10001787m.g, Thhalv10002808m.g, Thhalv10003310m.g, Thhalv10003404m.g, Thhalv10003722m.g, Thhalv10003894m.g, Thhalv10004144m.g, Thhalv10004614m.g, Thhalv10005132m.g, Thhalv10005378m.g, Thhalv10005471m.g, Thhalv10005697m.g, Thhalv10005785m.g, Thhalv10006265m.g, Thhalv10006450m.g, Thhalv10006511m.g, Thhalv10006864m.g, Thhalv10007252m.g, Thhalv10007288m.g, Thhalv10007309m.g, Thhalv10007661m.g,
Thhalv10007692m.g, Thhalv10008289m.g, Thhalv10008347m.g, Thhalv10008987m.g, Thhalv10009034m.g, Thhalv10009264m.g, Thhalv10010123m.g, Thhalv10010153m.g, Thhalv10010158m.g, Thhalv10010361m.g, Thhalv10010636m.g, Thhalv10011212m.g, Thhalv10011410m.g, Thhalv10011423m.g, Thhalv10011442m.g, Thhalv10011856m.g, Thhalv10012027m.g, Thhalv10013154m.g, Thhalv10013192m.g, Thhalv10013409m.g, Thhalv10013451m.g, Thhalv10013478m.g, Thhalv10013556m.g, Thhalv10013640m.g, Thhalv10013788m.g,
Thhalv10013954m.g, Thhalv10014055m.g, Thhalv10014551m.g, Thhalv10014555m.g, Thhalv10014657m.g, Thhalv10014687m.g, Thhalv10015325m.g, Thhalv10015463m.g, Thhalv10015481m.g, Thhalv10016916m.g, Thhalv10018033m.g, Thhalv10018665m.g, Thhalv10019268m.g, Thhalv10020307m.g, Thhalv10020867m.g, Thhalv10020942m.g, Thhalv10021525m.g, Thhalv10021564m.g, Thhalv10021568m.g, Thhalv10021586m.g, Thhalv10021673m.g, Thhalv10021749m.g, Thhalv10023414m.g, Thhalv10024385m.g, Thhalv10024402m.g,
Thhalv10024616m.g, Thhalv10024968m.g, Thhalv10025241m.g, Thhalv10025317m.g, Thhalv10025856m.g, Thhalv10026231m.g, Thhalv10026379m.g, Thhalv10026401m.g, Thhalv10026529m.g, Thhalv10026643m.g, Thhalv10026727m.g, Thhalv10027906m.g, Thhalv10027952m.g, Thhalv10027986m.g, Thhalv10028369m.g, Thhalv10028648m.g, Thhalv10028694m.g

Targets with a motif in a conserved element (153):
Thhalv10000043m.g, Thhalv10000052m.g, Thhalv10000079m.g, Thhalv10000101m.g, Thhalv10000346m.g, Thhalv10000984m.g, Thhalv10001021m.g, Thhalv10001078m.g, Thhalv10001197m.g, Thhalv10001416m.g, Thhalv10001526m.g, Thhalv10002057m.g, Thhalv10003269m.g, Thhalv10003546m.g, Thhalv10003682m.g, Thhalv10003785m.g, Thhalv10003806m.g, Thhalv10003885m.g, Thhalv10004063m.g, Thhalv10004319m.g, Thhalv10004396m.g, Thhalv10004481m.g, Thhalv10004670m.g, Thhalv10005111m.g, Thhalv10005402m.g,
Thhalv10005495m.g, Thhalv10005497m.g, Thhalv10005793m.g, Thhalv10006104m.g, Thhalv10006206m.g, Thhalv10006300m.g, Thhalv10006366m.g, Thhalv10006489m.g, Thhalv10006597m.g, Thhalv10006920m.g, Thhalv10007142m.g, Thhalv10007207m.g, Thhalv10007536m.g, Thhalv10007622m.g, Thhalv10007735m.g, Thhalv10007803m.g, Thhalv10007847m.g, Thhalv10008079m.g, Thhalv10008194m.g, Thhalv10008957m.g, Thhalv10009557m.g, Thhalv10009899m.g, Thhalv10010064m.g, Thhalv10010077m.g, Thhalv10010196m.g,
Thhalv10010374m.g, Thhalv10010403m.g, Thhalv10010951m.g, Thhalv10011587m.g, Thhalv10012350m.g, Thhalv10012543m.g, Thhalv10012723m.g, Thhalv10012741m.g, Thhalv10012896m.g, Thhalv10013195m.g, Thhalv10013300m.g, Thhalv10013396m.g, Thhalv10013567m.g, Thhalv10013627m.g, Thhalv10013677m.g, Thhalv10013790m.g, Thhalv10013944m.g, Thhalv10013997m.g, Thhalv10014414m.g, Thhalv10014435m.g, Thhalv10014464m.g, Thhalv10014499m.g, Thhalv10014576m.g, Thhalv10014751m.g, Thhalv10015080m.g,
Thhalv10015306m.g, Thhalv10015375m.g, Thhalv10015649m.g, Thhalv10015929m.g, Thhalv10016264m.g, Thhalv10016314m.g, Thhalv10016412m.g, Thhalv10016841m.g, Thhalv10016853m.g, Thhalv10017041m.g, Thhalv10017403m.g, Thhalv10017607m.g, Thhalv10017622m.g, Thhalv10017768m.g, Thhalv10017795m.g, Thhalv10017930m.g, Thhalv10018168m.g, Thhalv10018277m.g, Thhalv10018354m.g, Thhalv10018462m.g, Thhalv10018520m.g, Thhalv10018589m.g, Thhalv10018597m.g, Thhalv10018857m.g, Thhalv10018880m.g,
Thhalv10019007m.g, Thhalv10019015m.g, Thhalv10019018m.g, Thhalv10019091m.g, Thhalv10019202m.g, Thhalv10019591m.g, Thhalv10019802m.g, Thhalv10020202m.g, Thhalv10020230m.g, Thhalv10020582m.g, Thhalv10020597m.g, Thhalv10020852m.g, Thhalv10020937m.g, Thhalv10021824m.g, Thhalv10022019m.g, Thhalv10022692m.g, Thhalv10022704m.g, Thhalv10022793m.g, Thhalv10022794m.g, Thhalv10022805m.g, Thhalv10022880m.g, Thhalv10023605m.g, Thhalv10023664m.g, Thhalv10023716m.g, Thhalv10023746m.g,
Thhalv10023990m.g, Thhalv10024075m.g, Thhalv10024536m.g, Thhalv10024648m.g, Thhalv10024714m.g, Thhalv10024716m.g, Thhalv10025162m.g, Thhalv10025277m.g, Thhalv10025764m.g, Thhalv10025985m.g, Thhalv10026234m.g, Thhalv10026340m.g, Thhalv10026362m.g, Thhalv10026555m.g, Thhalv10027256m.g, Thhalv10027487m.g, Thhalv10027598m.g, Thhalv10027674m.g, Thhalv10027713m.g, Thhalv10028421m.g, Thhalv10028650m.g, Thhalv10028755m.g, Thhalv10028780m.g, Thhalv10028809m.g, Thhalv10028859m.g,
Thhalv10028933m.g, Thhalv10029091m.g, Thhalv10029183m.g
